Fatty acid beta-oxidation in Friedmanniomyces simplex

Class: Lipid metabolism. Proteins placed by automatic annotation (unreviewed entries).

Other members. Genes: B0A55_02611 (A0A4V6WL66)
